Glycine and Serine Metabolism in Massiliomicrobiota timonensis SN16
Subsystem of EMBL GEMs Massiliomicrobiota timonensis SN16, a genome-scale metabolic model of Massiliomicrobiota timonensis SN16. It holds 4 reactions and 6 genes.
The model file names no subsystems; reactions are grouped by the subsystem or pathway that their identifiers have in BiGG, VMH, KEGG or MetaCyc, so a group may be only a fragment of its pathway.

1. Glycerate kinase (GLYCK2), EC 2.7.1.31
   ATP + (R)-Glycerate => D-Glycerate 2-phosphate + ADP + H+  (cytosol)
   Genes: WP_072471385.1

2. Phosphoglycerate dehydrogenase (PGCD), EC 1.1.1.95
   3-Phospho-D-glycerate + Nicotinamide adenine dinucleotide => 3-Phosphohydroxypyruvate + H+ + Nicotinamide adenine dinucleotide - reduced  (cytosol)
   Genes: WP_072471230.1 or WP_083431188.1

3. Phosphoserine transaminase (PSERT), EC 2.6.1.52
   3-Phosphohydroxypyruvate + L-Glutamate => 2-Oxoglutarate + O-Phospho-L-serine  (cytosol)

4. L-serine deaminase (SERD_L), EC 4.3.1.19
   L-Serine => Ammonium + Pyruvate  (cytosol)
   Genes: WP_072472043.1 or (WP_072472017.1 and WP_072472018.1)

Genes: WP_072471385.1, WP_072471230.1, WP_083431188.1, WP_072472043.1, WP_072472017.1, WP_072472018.1